RNA processing > RNA surveillance > mRNA deadenylation-dependent decay
Cardamine hirsuta, MapMan bin assignment (PLAZA 5.0)

Identifier: 16.4.2
Parent bin: RNA processing > RNA surveillance
Child terms with annotated genes: RNA processing > RNA surveillance > mRNA deadenylation-dependent decay > mRNA deadenylation (19); RNA processing > RNA surveillance > mRNA deadenylation-dependent decay > mRNA decapping complex (3); RNA processing > RNA surveillance > mRNA deadenylation-dependent decay > exoribonuclease (XRN4) (1); RNA processing > RNA surveillance > mRNA deadenylation-dependent decay > XRN4-exoribonuclease cofactor (LARP1) (1); RNA processing > RNA surveillance > mRNA deadenylation-dependent decay > mRNA decay factor (PAT1) (4); RNA processing > RNA surveillance > mRNA deadenylation-dependent decay > mRNA helicase (DHH1/DDX6) (3); RNA processing > RNA surveillance > mRNA deadenylation-dependent decay > exoribonuclease (SOV) (1)

RNA processing > RNA surveillance > mRNA deadenylation-dependent decay > mRNA deadenylation (19):
- CARHR000250
- CARHR007480
- CARHR045570
- CARHR104630
- CARHR118710
- CARHR121550
- CARHR137610
- CARHR137620
- CARHR154080
- CARHR168950
- CARHR168970
- CARHR191310
- CARHR194830
- CARHR217100
- CARHR217110
- CARHR248060
- CARHR273280
- CARHR273820
- CARHR273830

RNA processing > RNA surveillance > mRNA deadenylation-dependent decay > mRNA decapping complex (3):
CARHR087910, CARHR199870, CARHR008250

RNA processing > RNA surveillance > mRNA deadenylation-dependent decay > exoribonuclease (XRN4) (1):
- CARHR055590

RNA processing > RNA surveillance > mRNA deadenylation-dependent decay > XRN4-exoribonuclease cofactor (LARP1) (1):
- CARHR191710

RNA processing > RNA surveillance > mRNA deadenylation-dependent decay > mRNA decay factor (PAT1) (4):
- CARHR017090
- CARHR072760
- CARHR098170
- CARHR221680

RNA processing > RNA surveillance > mRNA deadenylation-dependent decay > mRNA helicase (DHH1/DDX6) (3):
CARHR141080, CARHR171540, CARHR248790

RNA processing > RNA surveillance > mRNA deadenylation-dependent decay > exoribonuclease (SOV) (1):
- CARHR071190
